N(7)-methylguanine-tRNA biosynthesis in Jaapia argillacea MUCL 33604

Class: tRNA modification. Proteins placed by automatic annotation (unreviewed entries).

Member: tRNA (guanine(46)-N(7))-methyltransferase (EC 2.1.1.33). Genes: TRM8 (JAAARDRAFT_72660, A0A067PH29)
  guanosine(46) in tRNA + S-adenosyl-L-methionine = N(7)-methylguanosine(46) in tRNA + S-adenosyl-L-homocysteine [RHEA:42708]
Other members. Genes: JAAARDRAFT_199405 (A0A067PB16)
